A KEGG organism pathway
Organism: Pogona vitticeps (central bearded dragon) (Eukaryotes > Animals > Reptiles > Squamata)
Genes are placed on KEGG's reference pathway by orthology. The organism may not use every step.

[Interactions and regulation (reference wiring, genes placed by orthology)]
* DNASE2/DNASE2B indirectly inhibits DNA.
* DNA activates CGAS and DDX41.
* DNA indirectly activates RIGI.
* DDX41 activates STING1.
* CGAS induces expression of Cyclic GMP-AMP.
* Cyclic GMP-AMP activates STING1 by binding.
* RIGI activates MAVS.
* MAVS indirectly activates NFKB1/RELA.
* MAVS binds STING1.
* NFKB1/RELA induces expression of IL6.
* 110080645 [TREX1] indirectly inhibits DNA.
* SAMHD1 indirectly inhibits DNA.
* ADAR indirectly inhibits DNA.
* The complex of ZDHHC1/110091018 [ZDHHC1_11] + STING1 activates TBK1 and IKBKE.
* IKBKE binds IRF7 and IRF3.
* IRF3 induces expression of 110077377 [IFNA] group (110077377 [IFNA], 110077387 [IFNA], 110077388 [IFNA], 110080479 [IFNA]).
* IRF7 induces expression of 110077377 [IFNA] group.
* TBK1 binds IRF3 and IRF7.
* RIPK3 activates MLKL.
* RIPK1 activates IKBKG/CHUK/IKBKB by phosphorylation.
* IKBKG/CHUK/IKBKB phosphorylates NFKBIB/NFKBIA.
* NFKBIB/NFKBIA dissociates from NFKB1/RELA.
* NFKB1/RELA induces expression of 110083276 [CCL4] and 110085235 [CXCL10].
* 110084544 [CASP1] activates IL1B and 110079396 [IL18].
* CASP3/CASP7/110084328 [CASP7] activates GSDME.

[Genes]
* DNASE2 (110078007): deoxyribonuclease-2-alpha [K01158; EC 3.1.22.1]
* DNASE2B (110079740): deoxyribonuclease-2-beta [K01158; EC 3.1.22.1]
* 110084544: caspase-1-like [K01370; EC 3.4.22.36]
* CASP3 (110083865): caspase-3 [K02187; EC 3.4.22.56]
* FADD (110073515): FAS-associated death domain protein [K02373]
* NFKB1 (110085341): nuclear factor NF-kappa-B p105 subunit isoform X1 [K02580]
* NFKBIB (110075686): NF-kappa-B inhibitor beta [K02581]
* RIPK1 (110077096): receptor-interacting serine/threonine-protein kinase 1 isoform X1 [K02861; EC 2.7.11.1]
* POLR2L (110074155): DNA-directed RNA polymerases I, II, and III subunit RPABC5 [K03007]
* 110078469: DNA-directed RNA polymerases I, II, and III subunit RPABC5-like [K03007]
* POLR2E (110072605): DNA-directed RNA polymerases I, II, and III subunit RPABC1 [K03013]
* POLR2F (110075975): DNA-directed RNA polymerases I, II, and III subunit RPABC2 [K03014]
* POLR2H (110089822): DNA-directed RNA polymerases I, II, and III subunit RPABC3 isoform X1 [K03016]
* POLR3A (110087619): DNA-directed RNA polymerase III subunit RPC1 [K03018; EC 2.7.7.6]
* 110088396: DNA-directed RNA polymerases I and III subunit RPAC2 [K03020]
* POLR3B (110084354): DNA-directed RNA polymerase III subunit RPC2 isoform X1 [K03021; EC 2.7.7.6]
* POLR3H (110089010): DNA-directed RNA polymerase III subunit RPC8 [K03022]
* POLR3C (110088120): DNA-directed RNA polymerase III subunit RPC3 [K03023]
* POLR3G (110074004): DNA-directed RNA polymerase III subunit RPC7 [K03024]
* POLR3GL (110088123): DNA-directed RNA polymerase III subunit RPC7 [K03024]
* POLR3F (110082009): DNA-directed RNA polymerase III subunit RPC6 [K03025]
* POLR3D (110072172): DNA-directed RNA polymerase III subunit RPC4 [K03026]
* POLR1C (110089049): DNA-directed RNA polymerases I and III subunit RPAC1 [K03027]
* CASP7 (110071974): caspase-7 [K04397; EC 3.4.22.60]
* 110084328: caspase-7-like [K04397; EC 3.4.22.60]
* CHUK (110087236): inhibitor of nuclear factor kappa-B kinase subunit alpha [K04467; EC 2.7.11.10]
* IL1B (110072197): interleukin-1 beta [K04519]
* NFKBIA (110083506): NF-kappa-B inhibitor alpha [K04734]
* RELA (110069799): transcription factor p65 [K04735]
* IL6 (110073207): interleukin-6 [K05405]
* TBK1 (110075119): LOW QUALITY PROTEIN: serine/threonine-protein kinase TBK1 [K05410; EC 2.7.11.10]
* IRF3 (110079174): interferon regulatory factor 3 [K05411]
* 110077377: interferon beta-like [K05414]
* 110077387: interferon alpha-5-like [K05414]
* 110077388: interferon beta-like [K05414]
* 110080479: interferon omega-1-like [K05414]
* 110079396: uncharacterized protein LOC110079396 [K05482]
* IKBKB (110072148): inhibitor of nuclear factor kappa-B kinase subunit beta isoform X1 [K07209; EC 2.7.11.10]
* IKBKG (110089205): inhibitor of nuclear factor kappa-B kinase subunit gamma [K07210]
* IKBKE (110088412): inhibitor of nuclear factor kappa-B kinase subunit epsilon isoform X1 [K07211; EC 2.7.11.10]
* RIPK3 (110091694): receptor-interacting serine/threonine-protein kinase 3 isoform X1 [K08847; EC 2.7.11.1]
* MLKL (110081310): mixed lineage kinase domain-like protein [K08849; EC 2.7.11.1]
* IRF7 (110074187): interferon regulatory factor 7 [K09447]
* 110080645: three prime repair exonuclease 2-like isoform X1 [K10790; EC 3.1.11.2]
* RIGI (110084585): probable ATP-dependent RNA helicase DDX58 isoform X1 [K12646; EC 5.6.2.6]
* MAVS (110085979): mitochondrial antiviral-signaling protein [K12648]
* STING1 (110077447): stimulator of interferon genes protein [K12654]
* 110085235: C-X-C motif chemokine 10-like [K12671]
* PYCARD (110086383): apoptosis-associated speck-like protein containing a CARD [K12799]
* 110086385: apoptosis-associated speck-like protein containing a CARD [K12799]
* 110083276: C-C motif chemokine 4-like [K12964]
* ADAR (110081003): double-stranded RNA-specific adenosine deaminase isoform X1 [K12968; EC 3.5.4.37]
* DDX41 (110077460): probable ATP-dependent RNA helicase DDX41 [K13116; EC 5.6.2.7]
* POLR3E (110082210): DNA-directed RNA polymerase III subunit RPC5 [K14721]
* G3BP1 (110089758): ras GTPase-activating protein-binding protein 1 isoform X1 [K17265; EC 5.6.2.5, 5.6.2.3]
* CGAS (110075025): cyclic GMP-AMP synthase [K17834; EC 2.7.7.86]
* ZDHHC1 (110088598): probable palmitoyltransferase ZDHHC1 isoform X1 [K20027; EC 2.3.1.225]
* 110091018: probable palmitoyltransferase ZDHHC11 isoform X1 [K20027; EC 2.3.1.225]
* GSDME (110072539): non-syndromic hearing impairment protein 5 [K22146]
* SAMHD1 (110073351): deoxynucleoside triphosphate triphosphohydrolase SAMHD1 [K22544; EC 3.1.5.-]

Name of this pathway: Cytosolic DNA-sensing pathway - Pogona vitticeps (central bearded dragon)
KEGG pathway pvt04623
Class: Organismal Systems > Immune system
